Organism: Caproicibacter fermentans 7D4C2, genome GCF_014303955.1 (Clostridia); 6 of 12 orthologous groups of one pathway present.

- CpaB, Flp/Tad pilus assembly protein CpaB/RcpC (COG3745): HCR03_RS04575 (WP_187036852.1, 260 aa), HCR03_RS08495 (WP_187037649.1, 286 aa)
- CpaE, Flp/Tad pilus assembly ATPase CpaE/TadZ, contains N-terminal REC/TadZ_N domain (COG4963): HCR03_RS04580 (WP_187036854.1, 266 aa)
- CpaF, Flp/Tad pilus assembly ATPase CpaF/TadA (COG4962): HCR03_RS08510 (WP_187037655.1, 451 aa), HCR03_RS14305 (WP_228724975.1, 463 aa), HCR03_RS14870 (WP_228724980.1, 463 aa)
- TadB, Flp/Tad pilus assembly platform protein TadB (COG4965): HCR03_RS04590 (WP_187036857.1, 275 aa), HCR03_RS08520 (WP_187037659.1, 310 aa), HCR03_RS14310 (WP_187034897.1, 309 aa), HCR03_RS14875 (WP_187035103.1, 309 aa)
- TadC, Flp/Tad pilus assembly platform protein TadC (COG2064): HCR03_RS14315 (WP_187038137.1, 290 aa), HCR03_RS14880 (WP_187038144.1, 289 aa)
- TadD, Flp/Tad pilus assembly pilotin TadD, contains TPR repeats (COG5010): HCR03_RS05960 (WP_066647372.1, 132 aa)
Not found in this genome: CpaA (COG4960), CpaC (COG4964), Flp (COG3847), RcpB (COG6008), TadE (COG4961), TadF (COG6007)

Pathway or system: Flp/Tad pili.
